A KEGG organism pathway
Organism: Staphylococcus piscifermentans (Prokaryotes > Bacteria > Bacilli > Staphylococcus)
Genes are placed on KEGG's reference pathway by orthology. The organism may not use every step.
Only part of this genome's gene assignments is listed here.

[Reaction sequence 1 (genes listed for only part of it)]
1) Acetyl-CoA + Oxaloacetate <=> Citrate. Citrate + CoA <=> Acetyl-CoA + H2O + Oxaloacetate (R00351, EC 2.3.3.5). Catalysed by 2-methylcitrate synthase: citZ (SAMEA4384060_1263).
2) Citrate <=> cis-Aconitate. Citrate <=> cis-Aconitate + H2O (R01325, EC 4.2.1.3). Catalysed by aconitate hydratase A / 2-methylisocitrate dehydratase: citB (SAMEA4384060_1587).
3) cis-Aconitate <=> Isocitrate. Isocitrate <=> cis-Aconitate + H2O (R01900, EC 4.2.1.3). Catalysed by aconitate hydratase A / 2-methylisocitrate dehydratase: citB.
4) Isocitrate => Glyoxylate. Reaction R00479.
5) Acetyl-CoA + Glyoxylate => (S)-Malate. Reaction R00472 or R00473 then R10612.
6) (S)-Malate <=> Oxaloacetate. (S)-Malate + NAD+ <=> Oxaloacetate + NADH + H+ (R00342, EC 1.1.1.37). Catalysed by malate dehydrogenase: mdh (SAMEA4384060_2184).

[Further reactions]
  Acetyl-CoA => Acetoacetyl-CoA. 2 Acetyl-CoA <=> CoA + Acetoacetyl-CoA (R00238, EC 2.3.1.9). Catalysed by acetyl-CoA C-acetyltransferase: vraB (SAMEA4384060_0461).
  2-Phosphoglycolate => Glycolate. 2-Phosphoglycolate + H2O <=> Glycolate + Orthophosphate (R01334, EC 3.1.3.18). Catalysed by phosphoglycolate phosphatase: ppaX (SAMEA4384060_2307).
  Hydrogen peroxide => Oxygen. 2 Hydrogen peroxide <=> Oxygen + 2 H2O (R00009, EC 1.11.1.6). Catalysed by catalase: katA_2 (SAMEA4384060_0150), katE_B (SAMEA4384060_0320).
  Glycine => L-Serine. 5,10-Methylenetetrahydrofolate + Glycine + H2O <=> Tetrahydrofolate + L-Serine (R00945, EC 2.1.2.1). Catalysed by glycine hydroxymethyltransferase: glyA (SAMEA4384060_0922).
  Hydroxypyruvate => D-Glycerate. D-Glycerate + NAD+ <=> Hydroxypyruvate + NADH + H+ (R01388, EC 1.1.1.26). Catalysed by glyoxylate reductase: ghrB_2 (SAMEA4384060_2036).
  Glycine => Ammonia. Glycine + Tetrahydrofolate + NAD+ <=> 5,10-Methylenetetrahydrofolate + Ammonia + CO2 + NADH + H+ (R01221, EC 1.4.1.27). Catalysed by glycine cleavage system P protein (glycine dehydrogenase) subunit 1: gcvPA (SAMEA4384060_1410); glycine cleavage system P protein (glycine dehydrogenase) subunit 2: gcvPB (SAMEA4384060_1411); dihydrolipoyl dehydrogenase: pdhD_3 (SAMEA4384060_1841); glycine cleavage system T protein (aminomethyltransferase): gcvT (SAMEA4384060_1409); glycine cleavage system H protein: gcdH (SAMEA4384060_2063).
  Glycolate <=> Glyoxylate. Glycolate + NAD+ <=> Glyoxylate + NADH + H+ (R00717, EC 1.1.1.26). Catalysed by glyoxylate reductase: ghrB_2.
  L-Glutamate => L-Glutamine. ATP + L-Glutamate + Ammonia <=> ADP + Orthophosphate + L-Glutamine (R00253, EC 6.3.1.2). Catalysed by glutamine synthetase: glnA_1 (SAMEA4384060_0120), glnA_2 (SAMEA4384060_1618).
  D-Glycerate => 2-Phospho-D-glycerate. D-Glycerate + ATP <=> 2-Phospho-D-glycerate + ADP (R08572, EC 2.7.1.165). Catalysed by glycerate 2-kinase: glxK (SAMEA4384060_0214), SAMEA4384060_2129.
  Acetate => Acetyl-CoA. ATP + Acetate + CoA <=> AMP + Diphosphate + Acetyl-CoA (R00235, EC 6.2.1.1). Catalysed by acetyl-CoA synthetase: acsA_1 (SAMEA4384060_0237), acsA_2 (SAMEA4384060_1226).
  N-Formylderivatives => Formate. Formamide + H2O <=> Formate + Ammonia (R00524, EC 3.5.1.49). Catalysed by formamidase: fmdA (SAMEA4384060_0409).

The pathway described above: Glyoxylate and dicarboxylate metabolism - Staphylococcus piscifermentans
KEGG pathway spic00630
Class: Metabolism > Carbohydrate metabolism

[Modules complete in this genome]
  Glycine cleavage system (M00621)
